Lipid metabolism > lipid degradation > sphingolipid degradation > sphingosine kinase
Chara braunii, MapMan bin assignment (PLAZA 5.0)

Identifier: 5.7.5.3
Parent bin: Lipid metabolism > lipid degradation > sphingolipid degradation

Genes assigned to this bin (1):
- CBR_g30282
